Gut microbiome atlas model msp_0989: Reactions with no subsystem (part 2 of 3)
Organism: unclassified Coprococcus (metagenomic species pangenome msp_0989)
548 reactions.

- CO2 + H+ + S-2-(Indol-3-yl)acetyl-CoA + Reducedferredoxin => CoA + Indolepyruvate + Oxidizedferredoxin in the cytosol. 3-(indol-3-yl)pyruvate:ferredoxin oxidoreductase (EC 1.2.7.8), no gene assigned.
- NADH + Oxidizedferredoxin => NAD + H+ + Reducedferredoxin in the cytosol. Ferredoxin:NAD oxidoreductase (EC 1.18.1.3), no gene assigned.
- Pyruvate + H+ + Protein N-pros-phosphohistidine => Phosphoenolpyruvate + Protein histidine in the cytosol. Phosphoenolpyruvate:protein-L-histidine N-pros-phosphotransferase (EC 2.7.3.9), no gene assigned.
- Phosphoenolpyruvate + CDP => Pyruvate + CTP in the cytosol. CTP:pyruvate O2-phosphotransferase (EC 2.7.1.40), no gene assigned.
- CoA + Pyruvate + FMN + H+ => CO2 + Acetyl-CoA + FMNH2 in the cytosol. PDH2 (EC 1.2.7.1), no gene assigned.
- 5-10-Methylenetetrahydrofolate + dUMP + FMNH2 <=> FMN + Tetrahydrofolate + dTMP in the cytosol. TMDSf (EC 2.1.1.45), no gene assigned.
- NAD + Tetrahydrofolate => NADH + 3 H+ + Folate in the cytosol. 5,6,7,8-Tetrahydrofolate:NAD+ oxidoreductase (EC 1.5.1.3), no gene assigned.
- NADP + Tetrahydrofolate => NADPH + 3 H+ + Folate in the cytosol. 5,6,7,8-Tetrahydrofolate:NADP+ oxidoreductase (EC 1.5.1.3), no gene assigned.
- Tetrahydrofolate + S-aminomethyldihydrolipoamide <=> NH3 + 5-10-Methylenetetrahydrofolate + Dihydrolipoamide in the cytosol. glycine-cleavage system (lipoamide) irreversible, mitochondrial (EC 2.1.2.10), no gene assigned.
- 5-10-Methylenetetrahydrofolate + FADH2 <=> FAD + 5-Methyltetrahydrofolate in the cytosol. 5-Methyltetrahyfrofolate:(acceptor) oxidoreductase (EC 1.5.1.20, 1.7.99.5), no gene assigned.
- 5-10-Methylenetetrahydrofolate + FADH2 + tRNA UpsiC => FAD + Tetrahydrofolate + tRNA TpsiC in the cytosol. 5,10-Methylenetetrahydrofolate:tRNA-UpsiC (EC 2.1.1.74), no gene assigned.
- NAD + Dihydrolipoamide <=> NADH + H+ + Lipoamide in the cytosol. Dihydrolipoamide:NAD+ oxidoreductase (EC 1.8.1.4), no gene assigned.
- H+ + Lipoamide + 2-Oxoadipate => CO2 + S-Glutaryldihydrolipoamide in the cytosol. 2-Oxoadipate:lipoamde 2-oxidoreductase(decarboxylating and (EC 1.2.4.2), no gene assigned.
- Glutaryl-CoA + Dihydrolipoamide <=> CoA + S-Glutaryldihydrolipoamide in the cytosol. Glutaryl-CoA:dihydrolipoamide S-succinyltransferase (EC 2.3.1.61), no gene assigned.
- Glycine + H+ + Lipoamide <=> CO2 + S-aminomethyldihydrolipoamide in the cytosol. glycine-cleavage complex (lipoamide), mitochondrial (EC 1.4.4.2), no gene assigned.
- Pyruvate + dCTP <=> Phosphoenolpyruvate + dCDP in the cytosol. rxn90004 (EC 2.7.1.40), no gene assigned.
- UDP + Phosphoenolpyruvate => Pyruvate + UTP in the cytosol. UTP:pyruvate O2-phosphotransferase (EC 2.7.1.40), no gene assigned.
- Pyruvate + TTP <=> Phosphoenolpyruvate + dTDP in the cytosol. rxn90005 (EC 2.7.1.40), no gene assigned.
- Phosphoenolpyruvate + IDP => Pyruvate + ITP in the cytosol. ITP:pyruvate O2-phosphotransferase (EC 2.7.1.40), no gene assigned.
- D-Glucose + ITP => D-glucose-6-phosphate + IDP in the cytosol. ITP:D-hexose 6-phosphotransferase (EC 2.7.1.1), no gene assigned.
- D-glucose-6-phosphate <=> D-fructose-6-phosphate in the cytosol. D-Glucose-6-phosphate ketol-isomerase (EC 5.3.1.9), no gene assigned.
- PPi + D-fructose-6-phosphate => Phosphate + H+ + D-fructose-1,6-bisphosphate in the cytosol. Pyrophosphate:D-fructose-6-phosphate 1-phosphotransferase (EC 2.7.1.90), no gene assigned.
- CTP + D-fructose-6-phosphate => CDP + D-fructose-1,6-bisphosphate in the cytosol. CTP:D-fructose-6-phosphate 1-phosphotransferase (EC 2.7.1.11), no gene assigned.
- UTP + D-fructose-6-phosphate => UDP + D-fructose-1,6-bisphosphate in the cytosol. UTP:D-fructose-6-phosphate 1-phosphotransferase (EC 2.7.1.11), no gene assigned.
- ITP + D-fructose-6-phosphate => IDP + D-fructose-1,6-bisphosphate in the cytosol. ITP:D-fructose-6-phosphate 1-phosphotransferase (EC 2.7.1.11), no gene assigned.
- ITP + D-Hexose <=> IDP + D-Hexose 6-phosphate in the cytosol. ITP:D-hexose 6-phosphotransferase (EC 2.7.1.1), no gene assigned.
- AMP + ITP <=> ADP + IDP in the cytosol. adentylate kinase (ITP) (EC 2.7.4.3), no gene assigned.
- D-mannose-6-phosphate <=> D-fructose-6-phosphate in the cytosol. D-Mannose-6-phosphate ketol-isomerase (EC 5.3.1.8), no gene assigned.
- ADP + D-fructose-6-phosphate => AMP + D-fructose-1,6-bisphosphate in the cytosol. ADP:D-fructose-6-phosphate 1-phosphotransferase (EC 2.7.1.146), no gene assigned.
- ITP + D-Fructose => D-fructose-6-phosphate + IDP in the cytosol. ITP:D-hexose 6-phosphotransferase (EC 2.7.1.1), no gene assigned.
- ITP + D-Mannose => IDP + D-mannose-6-phosphate in the cytosol. ITP:D-hexose 6-phosphotransferase (EC 2.7.1.1), no gene assigned.
- ITP + Sedoheptulose7-phosphate => IDP + Sedoheptulose 1,7-bisphosphate in the cytosol. ITP:Sedoheptulose 7-phosphate 1-phosphotransferase (EC 2.7.1.11), no gene assigned.
- ITP + GLUM => IDP + D-Glucosamine phosphate in the cytosol. ITP:D-hexose 6-phosphotransferase (EC 2.7.1.1), no gene assigned.
- ITP + Sorbitol => IDP + Sorbitol 6-phosphate in the cytosol. ITP:D-hexose 6-phosphotransferase (EC 2.7.1.1), no gene assigned.
- UTP + Sedoheptulose7-phosphate => UDP + Sedoheptulose 1,7-bisphosphate in the cytosol. UTP:Sedoheptulose 7-phosphate 1-phosphotransferase (EC 2.7.1.11), no gene assigned.
- UTP + N-Acetyl-D-glucosamine1-phosphate <=> PPi + UDP-N-acetyl-D-galactosamine in the cytosol. UDP-N-acetylglucosamine diphosphorylase (EC 2.7.7.23), no gene assigned.
- H2O + UDP-N-acetyl-D-galactosamine => UMP + N-Acetyl-D-galactosamine 1-phosphate in the cytosol. UDP-N-acetyl-D-galactosamine pyrophosphohydrolase (periplasm) (EC 3.6.1.45), no gene assigned.
- Undecaprenylphosphate + UDP-N-acetylmuramoyl-L-alanyl-D-glutamyl-L-lysyl-D-alanyl-D-alanine <=> UMP + N-acetylmuramoyl-L-alanyl-D-glutamyl-L-lysyl-D-alanyl-D-alanine-diphosphoundecaprenol in the cytosol. UDPMurAc(oyl-L-Ala-D-gamma-Glu-L-Lys-D-Ala-D-Ala):undecaprenyl- (EC 2.7.8.13), no gene assigned.
- UDP-N-acetylglucosamine + N-acetylmuramoyl-L-alanyl-D-glutamyl-L-lysyl-D-alanyl-D-alanine-diphosphoundecaprenol <=> UDP + Undecaprenyl-diphospho-N-acetylmuramoyl-(N-acetylglucosamine)-L-alanyl-D-glutamyl-L-lysyl-D-alanyl-D-alanine in the cytosol. UDP-N-acetylglucosamine-N-acetylmuramyl-(pentapeptide)pyrophosphoryl-undecaprenol N-acetylglucosamine transferase (EC 2.4.1.227), no gene assigned.
- ATP + NH3 + Undecaprenyl-diphospho-N-acetylmuramoyl-(N-acetylglucosamine)-L-alanyl-D-glutamyl-L-lysyl-D-alanyl-D-alanine => ADP + Phosphate + H+ + Undecaprenyl-diphospho-N-acetylmuramoyl-(N-acetylglucosamine)-L-alanyl-D-glutaminyl-L-lysyl-D-alanyl-D-alanine in the cytosol. Undecaprenyl-diphospho-N-acetylmuramoyl-(N-acetylglucosamine)- (EC 6.3.1.2), no gene assigned.
- Undecaprenyl-diphospho-N-acetylmuramoyl-(N-acetylglucosamine)-L-alanyl-D-glutaminyl-L-lysyl-D-alanyl-D-alanine + 5 Glycyl-tRNA(Gly) => 5 H+ + Undecaprenyl-diphospho-N-acetylmuramoyl-(N-acetylglucosamine)-L- alanyl-D-glutaminyl-L-lysyl-(glycyl)5-D-alanyl-D-alanine + 5 tRNA(Gly) in the cytosol. L-Alanyl-tRNA:UDP-N-acetylmuramoyl-L-alanyl-D-glutamyl-L-lysyl-D- (EC 2.3.2.10), no gene assigned.
- 4 H+ + Undecaprenyl-diphospho-N-acetylmuramoyl-(N-acetylglucosamine)-L- alanyl-D-isoglutaminyl-L-lysyl-(glycyl)5-D-alanyl-D-alanine + 5 tRNA(Gly) => Undecaprenyl-diphospho-N-acetylmuramoyl-(N-acetylglucosamine)-L-alanyl-D-isoglutaminyl-L-lysyl-D-alanyl-D-alanine + 5 Glycyl-tRNA(Gly) in the cytosol. L-Alanyl-tRNA:UDP-N-acetylmuramoyl-L-alanyl-D-glutamyl-L-lysyl-D- (EC 2.3.2.10), no gene assigned.
- Undecaprenyl-diphospho-N-acetylmuramoyl-(N-acetylglucosamine)-L-alanyl-D-glutaminyl-meso-2,6-diaminopimeloyl-D-alanyl-D-alanine + 5 Glycyl-tRNA(Gly) => 5 H+ + Undecaprenyl-diphospho-N-acetylmuramoyl-(N-acetylglucosamine)-L- alanyl-D-glutaminyl-meso-2,6-diaminopimeloyl-(glycyl)5-D-alanyl-D- alanine + 5 tRNA(Gly) in the cytosol. L-Alanyl-tRNA:UDP-N-acetylmuramoyl-L-alanyl-D-glutamyl-L-lysyl-D- (EC 2.3.2.10), no gene assigned.
- CTP + Sedoheptulose7-phosphate => CDP + Sedoheptulose 1,7-bisphosphate in the cytosol. CTP:Sedoheptulose 7-phosphate 1-phosphotransferase (EC 2.7.1.11), no gene assigned.
- CTP + flavodoxin (reduced) <=> H2O + dCTP + flavodoxin (oxidized) in the cytosol. ribonucleoside-triphosphate reductase (CTP) (flavodoxin), no gene assigned.
- NADPH + H+ + flavodoxin (oxidized) <=> NADP + flavodoxin (reduced) in the cytosol. flavodoxin reductase (NADPH) (EC 1.18.1.2), no gene assigned.
- ATP + flavodoxin (reduced) <=> H2O + dATP + flavodoxin (oxidized) in the cytosol. ribonucleoside-triphosphate reductase (ATP) (flavodoxin), no gene assigned.
- H+ + dATP + 3-Phosphoglycerate <=> dADP + 1,3-Bisphospho-D-glycerate in the cytosol. rxn90003 (EC 2.7.2.3), no gene assigned.
- H2O + 1,3-Bisphospho-D-glycerate => Phosphate + 2 H+ + 3-Phosphoglycerate in the cytosol. 3-Phospho-D-glyceroyl phosphate phosphohydrolase (EC 3.6.1.7), no gene assigned.
- H+ + 3-Phosphoglycerate + dGTP <=> 1,3-Bisphospho-D-glycerate + dGDP in the cytosol. rxn90002 (EC 2.7.2.3), no gene assigned.
- CTP + L-Cysteine + 4-phosphopantothenate => Phosphate + H+ + CDP + (R)-4'-Phosphopantothenoyl-L-cysteine in the cytosol. phosphopantothenate-cysteine ligase (EC 6.3.2.5), no gene assigned.
- 2-Oxobutyrate + 2-Hydroxyethyl-ThPP => TPP + 2-Aceto-2-hydroxybutanoate in the cytosol. (S)-2-Aceto-2-hydroxybutanoate pyruvate-lyase (carboxylating) (EC 2.2.1.6), no gene assigned.
- TPP + D-Xylulose5-phosphate <=> Glyceraldehyde3-phosphate + 2-(1,2-Dihydroxyethyl)-TPP in the cytosol. D-xylulose-5-phosphate:thiamin diphosphate (EC 2.2.1.1, 2.2.1.3), no gene assigned.
- TPP + Sedoheptulose7-phosphate <=> ribose-5-phosphate + 2-(1,2-Dihydroxyethyl)-TPP in the cytosol. D-Sedoheptulose-7-phosphate:thiamin diphosphate (EC 2.2.1.1), no gene assigned.
- H2O + Acetamide => NH3 + Acetate in the cytosol. Acetamide amidohydrolase (EC 3.5.1.4), no gene assigned.
- Selenocysteine + O-Acetylhomoserine <=> Acetate + H+ + Selenocystathionine in the cytosol. O-Acetylhomoserine succinate-lyase (adding cysteine) (EC 2.5.1.48), no gene assigned.
- ATP + Acetate + H+ + Citrate (pro-3S)-lyase (thiol form) <=> PPi + AMP + Citrate (pro-3S)-lyase (acetyl form) in the cytosol. Acetate:citrate-(pro-3S)-lyase(thiol-form) ligase (AMP-forming) (EC 6.2.1.22), no gene assigned.
- H2O + Selenocystathionine <=> NH3 + 2-Oxobutyrate + Selenocysteine in the cytosol. Selenocystathionine Lysteine-lyase (deaminating) (EC 4.4.1.1), no gene assigned.
- CoA + 2-Amino-acetoacetate => Acetyl-CoA + Glycine in the cytosol. Acetyl-CoA:glycine C-acetyltransferase (EC 2.3.1.29), no gene assigned.
- H2O + Glycodeoxycholate <=> Glycine + Deoxycholate in the cytosol. Glycodeoxycholate amidohydrolase (EC 3.5.1.24), no gene assigned.
- Glycine + H+ + L-Cysteine + D-Xylulose5-phosphate + O-Acetyl-L-homoserine => 3 H2O + CO2 + NH3 + Pyruvate + Acetate + GABA + 4-Methyl-5--2-phosphoethyl-thiazole in the cytosol. thiazole phosphate synthesis (xylulose 5-phosphate), yeast-specific, no gene assigned.
- H2O + Taurodeoxycholate <=> Taurine + Deoxycholate in the cytosol. Taurodeoxycholate amidohydrolase (EC 3.5.1.24), no gene assigned.
- ATP + D-Fructose => ADP + D-fructose-6-phosphate in the cytosol. ATP:D-fructose 6-phosphotransferase (EC 2.7.1.1, 2.7.1.4), no gene assigned.
- NADP + trans-1,2-Dihydrobenzene-1,2-diol => NADPH + H+ + Catechol in the cytosol. trans-1,2-dihydrobenzene-1,2-diol:NADP+ oxidoreductase (EC 1.3.1.20), no gene assigned.
- H2O + cellobiose 6-phoshate => D-Glucose + D-glucose-6-phosphate in the cytosol. 6-Phospho-beta-D-glucosyl-(1,4)-D-gluxose glucohydrolase (EC 3.2.1.86), no gene assigned.
- Maltose + Maltohexaose <=> D-Glucose + Maltoheptaose in the cytosol. Amylomaltase (maltohexaose) (EC 2.4.1.25), no gene assigned.
- ATP + D-Glucose => ADP + beta-D-Glucose 6-phosphate in the cytosol. Glucokinase (EC 2.7.1.2), no gene assigned.
- H2O + alpha-Methyl-D-glucoside <=> D-Glucose + Methanol in the cytosol. beta-glucosidase (methyl-alpha-D-glucoside) (EC 3.2.1.21), no gene assigned.
- H2O + beta-Methylglucoside <=> D-Glucose + Methanol in the cytosol. beta-glucosidase (EC 3.2.1.21), no gene assigned.
- H2O2 + Methanol => 2 H2O + Formaldehyde in the cytosol. Hydorogen-peroxide:hydrogen-peroxide oxidoreductase (EC 1.11.1.6, 1.11.1.7), no gene assigned.
- H2O + Protein glutamate methyl ester <=> H+ + Methanol + Protein glutamate in the cytosol. Protein-L-glutamate-O4-methyl-ester acylhydrolase (EC 3.1.1.61), no gene assigned.
- S-Adenosyl-L-methionine + Protein glutamate => S-Adenosyl-homocysteine + Protein glutamate methyl ester in the cytosol. S-Adenosyl-L-methionine:protein-L-glutamate O-methyltransferase (EC 2.1.1.80), no gene assigned.
- H2O + Glycerophosphodiester => Alcohol + Glycerol-3-phosphate in the cytosol. Glycerophosphodiester glycerophosphohydrolase (EC 3.1.4.46), no gene assigned.
- H2O + Glycerone-phosphate => Phosphate + H+ + Glycerone in the cytosol. Glycerone phosphate phosphohydrolase (alkaline optimum) (EC 3.1.3.1), no gene assigned.
- 2 S + Dethiobiotin => BIOT + H2S in the cytosol. Dethiobiotin:sulfur sulfurtransferase (EC 2.8.1.6), no gene assigned.
- ATP + H+ + BIOT + Apo-[acetyl-CoA carboxylase] => PPi + AMP + Holo-[acetyl-CoA carboxylase] in the cytosol. Biotin:apo-[acetyl-CoA:carbondioxide ligase (ADP-forming)] ligase (EC 6.3.4.15), no gene assigned.
- H2O + sn-glycero-3-Phospho-1-inositol => Glycerol-3-phosphate + L-Inositol in the cytosol. sn-Glycero-3-phospho-1-inositol glycerophosphohydrolase (EC 3.1.4.44, 3.1.4.46), no gene assigned.
- H2O + Arylsulfate => Sulfate + H+ + Phenol in the cytosol. Phenol sulfate sulfohydrolase (EC 3.1.6.1), no gene assigned.
- H2O + S-Ribosylhomocysteine => D-Ribose + Homocysteine in the cytosol. S-(5-deoxy-D-ribos-5-yl)-L-homocysteine homocysteine-lyase (EC 4.4.1.21), no gene assigned.
- Citrate <=> Isocitrate in the cytosol. citrate hydro-lyase (EC 4.2.1.3), no gene assigned.
- CELB <=> D-Glucosyl-D-mannose in the cytosol. Cellobiose 2-epimerase (EC 5.1.3.11), no gene assigned.
- H2O + alpha-D-Glucuronoside => Alcohol + Glucuronate in the cytosol. alpha-D-Glucosiduronate glucuronohydrolase (EC 3.2.1.139), no gene assigned.
- 2 H2O + 6 H+ + Bilirubin-bisglucuronoside + Donor <=> 2 Glucuronate + D-Urobilinogen + Oxidized donor in the cytosol. Bilirubin beta-diglucuronide glucuronosohydrolase (EC 1.-.-.-, 3.2.1.31), no gene assigned.
- H2O + Lactose-6-phosphate => Phosphate + H+ + LACT in the cytosol. Lactose 6-phosphate galactohydrolase (EC 3.2.1.23), no gene assigned.
- H2O + LACT => D-Glucose + Galactose in the cytosol. Lactose galactohydrolase (EC 3.2.1.108, 3.2.1.23), no gene assigned.
- beta D-Galactose <=> Galactose in the cytosol. aldose-1-epimerase (EC 5.1.3.3), no gene assigned.
- NADH + H+ + 2-Butenoate => NAD + Butyrate in the cytosol. butanoate:NAD+ delta2-oxidoreductase (EC 1.3.1.31), no gene assigned.
- H2O + Brachiose => 2 D-Glucose in the cytosol. Isomaltose 6-alpha-D-glucanohydrolase (EC 3.2.1.10), no gene assigned.
- H2O + N-Acetyl-O-acetylneuraminate => Acetate + H+ + Neu5Ac in the cytosol. N-Acyl-O-acetylneuraminate O-acetylesterase (EC 3.1.1.53), no gene assigned.
- Succinyl-CoA + Meglutol <=> Succinate + HMG-CoA in the cytosol. succinyl-CoA:3-hydroxy-3-methylglutarate CoA-transferase (EC 2.8.3.13), no gene assigned.
- Succinate + Cystathionine <=> L-Cysteine + O-Succinyl-L-homoserine in the cytosol. O-Succinyl-L-homoserine succinate-lyase (adding cysteine) (EC 2.5.1.48, 4.2.99.9), no gene assigned.
- H2O + Pyrimidine 5'-nucleotide => 3 H+ + ribose-5-phosphate + Pyrimidine in the cytosol. Pyrimidine-5'-nucleotide phosphoribo(deoxyribo)hydrolase (EC 3.2.2.10), no gene assigned.
- Phosphate + H+ + Nebularine <=> Purine + Ribose 1-phosphate in the cytosol. Purine nucleoside:orthophosphate ribosyltransferase (EC 2.4.2.1), no gene assigned.
- NADPH + H+ + 5-Dehydroshikimate => NADP + Shikimate in the cytosol. Shikimate:NADP+ 5-oxidoreductase (EC 1.1.1.25), no gene assigned.
- H2O + Allantoin => H+ + Allantoate in the cytosol. Allantoin amidohydrolase (EC 3.5.2.5), no gene assigned.
- 2 H2O + 2 H+ + Allantoate => CO2 + 2 NH3 + Ureidoglycolate in the cytosol. allantoate amidohydrolase (EC 3.5.3.9), no gene assigned.
- H2O + 3-Lysolecithin => Carboxylic acid + H+ + Glycerophosphocholine in the cytosol. 2-Acyl-sn-glycero-3-phosphocholine acylhydrolase (EC 3.1.1.5), no gene assigned.
- ATP + D-Hexose => ADP + D-Hexose 6-phosphate in the cytosol. ATP:D-hexose 6-phosphotransferase (EC 2.7.1.1), no gene assigned.
- H2O + D-O-Phosphoserine => Phosphate + H+ + D-Serine in the cytosol. D-O-Phosphoserine phosphohydrolase (EC 3.1.3.3), no gene assigned.
- ATP + Sorbitol => ADP + Sorbitol 6-phosphate in the cytosol. ATP:D-hexose 6-phosphotransferase (EC 2.7.1.1), no gene assigned.
- dTDPglucose <=> dTDP-galactose in the cytosol. dTDPglucose 4-epimerase (EC 5.1.3.2), no gene assigned.
- 2-Oxo-3-hydroxyisovalerate => ALCTT in the cytosol. 2-Acetolactate methylmutase (EC 5.4.99.3, 1.1.1.86), no gene assigned.
- H+ + ALCTT <=> CO2 + ACTN in the cytosol. 2-Acetolactate carboxy-lyase (EC 4.1.1.5), no gene assigned.
- H2O + 3'-Ribonucleotide => Phosphate + H+ + Ribonucleoside in the cytosol. 3'-Ribonucleotide phosphohydrolase (EC 3.1.3.6), no gene assigned.
- H2O + 2',3'-Cyclic nucleotide => Nucleoside 3'-phosphate in the cytosol. Nucleoside-2',3'-cyclic-phosphate 3'-nucleotidohydrolase (EC 3.1.4.16), no gene assigned.
- 4 NADPH + 2 H+ + Selenite => 3 H2O + 4 NADP + Selenide in the cytosol. Hydrogen selenide:NADP+ oxidoreductase (EC 1.8.1.2), no gene assigned.
- H2O + Galactosylglycerol => Glycerol + Galactose in the cytosol. Galactosylglycerol galactohydrolase (EC 3.2.1.23), no gene assigned.
- H2O + Digalactosylceramide => Galactose + Cerebroside in the cytosol. Digalactosylceramide galactohydrolase (EC 3.2.1.22), no gene assigned.
- H2O + N-Acetylmuramoyl-Ala <=> L-Alanine + N-Acetyl-D-muramoate in the cytosol. N-Acetylmuramoyl-Ala amidohydrolase (EC 3.5.1.28), no gene assigned.
- H2O + N-Acetylmuramoyl-Ala <=> L-Alanine + N-Acetylmuramate in the cytosol. N-Acetylmuramoyl-Ala amidohydrolase (EC 3.5.1.28), no gene assigned.
- H2O + Globoside => N-Acetyl-D-chondrosamine + Trihexosylceramide in the cytosol. Trihexosylceramide N-acetylhexosaminohydrolase (EC 3.2.1.52), no gene assigned.
- 3-Phospho-D-erythronate <=> H2O + Phosphoenol-4-deoxy-3-tetrulosonate in the cytosol. 3-Phospho-D-erythronate hydro-lyase (EC 4.2.1.11), no gene assigned.
- NADP + Phosphate + L-Glutamate1-semialdehyde <=> NADPH + L-Glutamyl 1-phosphate in the cytosol. (S)-4-Amino-5-oxopentanoate:NADP+ 5-oxidoreductase (EC 1.2.1.41), no gene assigned.
- H2O + 1-Alkenylglycerophosphocholine => H+ + Glycerophosphocholine + Alkenate in the cytosol. 1-(1-Alkenyl)-sn-glycero-3-phosphocholine acylhydrolase (EC 3.1.1.5), no gene assigned.
- UDP-galactose + N-Acetyllactosamine <=> UDP + alpha-D-Galactosyl-1,3-beta-D-galactosyl-1,4-N-acetyl-D-glucosamine in the cytosol. UDPgalactose:beta-D-galactosyl-1,4-N-acetyl-D-glucosamine (EC 2.4.1.87), no gene assigned.
- UDP-galactose + beta-D-Galactosyl-beta-1,4-N-acetyl-D-glucosaminylglycopeptide <=> UDP + alpha-D-Galactosyl-1,3-D-galactosylbeta-1,4-N-acetyglucosaminyl- glycopeptide in the cytosol. UDPgalactose:beta-D-galactosyl-beta-1,4-N-acetyl-D-glucosaminyl- (EC 2.4.1.87), no gene assigned.
- H2O + ATP + Selenomethionine <=> Phosphate + PPi + Se-Adenosylselenomethionine in the cytosol. ATP:L-methione S-adenosyltransferase (EC 2.5.1.6), no gene assigned.
- NAD + 5beta-Cholestane-3alpha,7alpha,26-triol <=> NADH + H+ + 3alpha,7alpha-Dihydroxy-5beta-cholestan-26-al in the cytosol. rxn03282 (EC 1.1.1.1), no gene assigned.
- H2O + Se-Adenosylselenohomocysteine <=> Adenosine + Selenohomocysteine in the cytosol. Se-Adenosylselenohomocysteine hydrolase (EC 3.3.1.1), no gene assigned.
- 2 H2O + 4 H+ + Bilirubin-bisglucuronoside => 2 Glucuronate + D-Urobilinogen in the cytosol. Bilirubin beta-diglucuronide glucuronosohydrolase (EC 3.2.1.31), no gene assigned.
- ATP + NH3 + Undecaprenyl-diphospho-N-acetylmuramoyl--N-acetylglucosamine-L-ala-D-glu-meso-2-6-diaminopimeloyl-D-ala-D-ala => ADP + Phosphate + H+ + Undecaprenyl-diphospho-N-acetylmuramoyl-(N-acetylglucosamine)-L-alanyl-D-glutaminyl-meso-2,6-diaminopimeloyl-D-alanyl-D-alanine in the cytosol. Undecaprenyl-diphospho-N-acetylmuramoyl-(N-acetylglucosamine)- (EC 6.3.1.2), no gene assigned.
- H2O + GA1 => Galactose + GA2 in the cytosol. Gal-beta1->3GalNAc-beta1->4Gal-beta1->4Glc-beta1->1'Cer (EC 3.2.1.23), no gene assigned.
- H2O + GA2 => N-Acetyl-D-chondrosamine + LacCer in the cytosol. beta-D-Galactosyl-1,4-beta-D-glucosylceramide (EC 3.2.1.52), no gene assigned.
- H2O + GQ1 => Neu5Ac + GT1b in the cytosol. Acylneuraminyl hydrolase (EC 3.2.1.18), no gene assigned.
- H2O + GT1b => Neu5Ac + GD1b in the cytosol. rxn03467 (EC 3.2.1.18), no gene assigned.
- trans-3-Chloro-2-propene-1-ol => 2 H+ + 3-Chloroallyl aldehyde in the cytosol. rxn03548 (EC 1.1.1.1), no gene assigned.
- cis-3-Chloro-2-propene-1-ol => 2 H+ + 3-Chloroallyl aldehyde in the cytosol. rxn03549 (EC 1.1.1.1), no gene assigned.
- Phosphate + H+ + Lacto-N-biose <=> N-Acetyl-D-glucosamine + D-Galactose 1-phosphate in the cytosol. beta-D-Galactopyranosyl-(13)-N-acetyl-D-hexosamine:phosphate (EC 2.4.1.211), no gene assigned.
- Isopentenyldiphosphate + all-trans-Hexaprenyl diphosphate => PPi + all-trans-Heptaprenyl diphosphate in the cytosol. trans-hexaprenyltranstransferase (EC 2.5.1.30), no gene assigned.
- ATP + DKH <=> ADP + DKHP in the cytosol. ATP:5-dehydro-2-deoxy-D-gluconate 6-phosphotransferase (EC 2.7.1.92), no gene assigned.
- NADH + 2 O2 + 2 NO => NAD + H+ + 2 Nitrate in the cytosol. nitric oxide, NAD(P)H2:oxygen oxidoreductase (EC 1.14.12.17), no gene assigned.
- NADPH + 2 O2 + 2 NO => NADP + H+ + 2 Nitrate in the cytosol. nitric oxide, NADPH2:oxygen oxidoreductase (EC 1.14.12.17), no gene assigned.
- H2O + O2 + Sarcosine => H2O2 + Glyoxalate + Methanamine in the cytosol. sarcosine:oxygen oxidoreductase (deaminating) (EC 1.4.3.19), no gene assigned.
- H2O + O2 + N-Ethylglycine => H2O2 + Glyoxalate + Ethylamine in the cytosol. N-ethylglycine:oxygen oxidoreductase (deaminating) (EC 1.4.3.19), no gene assigned.
- NADPH + H+ + GDP-4-keto-6-L-deoxygalactose => NADP + GDP-L-fucose in the cytosol. rxn04866 (EC 1.1.1.271), no gene assigned.
- NADH + H+ + L-Sorbose => NAD + L-Iditol in the cytosol. L-iditol:NAD+ 2-oxidoreductase (EC 1.1.1.14), no gene assigned.
- Isopentenyldiphosphate + all trans Decaprenyl diphosphate => PPi + Bactoprenyl diphosphate in the cytosol. di-trans,poly-cis-decaprenyl-diphosphate:isopentenyl-diphosphate (EC 2.5.1.31), no gene assigned.
- Undecaprenyl-diphospho-N-acetylmuramoyl--N-acetylglucosamine-L-ala-D-glu-meso-2-6-diaminopimeloyl-D-ala-D-ala + two linked disacharide pentapeptide murein units (uncrosslinked, middle of chain) <=> Bactoprenyl diphosphate + three linked disacharide pentapeptide murein units (uncrosslinked, middle of chain) in the cytosol. murein polymerizing transglycosylase 2 (three linked units), no gene assigned.
- three linked disacharide pentapeptide murein units (uncrosslinked, middle of chain) <=> 2 D-Alanine + three disacharide linked murein units (pentapeptide crosslinked tetrapeptide (A2pm->D-ala) tetrapeptide corsslinked tetrapeptide (A2pm->D-ala)) (middle of chain) in the cytosol. murein crosslinking transpeptidase 1A:(A2pm->D-ala) (periplasm), no gene assigned.
- H2O + O2 + D-Alanine => NH3 + Pyruvate + H2O2 in the cytosol. D-alanine:oxygen oxidoreductase (deaminating) (EC 1.4.3.3, 1.4.3.19), no gene assigned.
- H2O + two disacharide linked murein units, pentapeptide crosslinked tetrapeptide (A2pm->D-ala) (middle of chain) <=> D-Alanine + two disacharide linked murein units, tetrapeptide corsslinked tetrapeptide (A2pm->D-ala) (middle of chain) in the cytosol. murein D,D-carboxypeptidase (murein5px4p) (periplasm) (EC 3.4.16.4), no gene assigned.
- H2O + three disacharide linked murein units (pentapeptide crosslinked tetrapeptide (A2pm->D-ala) tetrapeptide corsslinked tetrapeptide (A2pm->D-ala)) (middle of chain) <=> D-Alanine + three disacharide linked murein units (tetrapeptide crosslinked tetrapeptide (A2pm->D-ala) & tetrapeptide corsslinked tetrapeptide (A2pm->D-ala)) (middle of chain) in the cytosol. murein D,D-carboxypeptidase (murein5px4px4p) (periplasm) (EC 3.4.16.4), no gene assigned.
- H2O + two linked disacharide pentapeptide murein units (uncrosslinked, middle of chain) <=> D-Alanine + two linked disacharide pentapeptide and tetrapeptide murein units (uncrosslinked, middle of chain) in the cytosol. murein D,D-carboxypeptidase (murein5p5p) (periplasm) (EC 3.4.16.4), no gene assigned.
- H2O + two linked disacharide pentapeptide and tetrapeptide murein units (uncrosslinked, middle of chain) <=> D-Alanine + two linked disacharide tetrapeptide murein units (uncrosslinked, middle of chain) in the cytosol. murein D,D-carboxypeptidase (murein5p4p) (periplasm) (EC 3.4.16.4), no gene assigned.
- H2O + two linked disacharide pentapeptide and tripeptide murein units (uncrosslinked, middle of chain) <=> D-Alanine + two linked disacharide tetrapeptide and tripeptide murein units (uncrosslinked, middle of chain) in the cytosol. murein D,D-carboxypeptidase (murein5p3p) (periplasm) (EC 3.4.16.4), no gene assigned.
- H2O + two linked disacharide tetrapeptide murein units (uncrosslinked, middle of chain) <=> D-Alanine + two linked disacharide tetrapeptide and tripeptide murein units (uncrosslinked, middle of chain) in the cytosol. murein L,D-carboxypeptidase (murein4p4p) (periplasm) (EC 3.4.17.13), no gene assigned.
- H2O + two linked disacharide tetrapeptide and tripeptide murein units (uncrosslinked, middle of chain) <=> D-Alanine + two linked disacharide tripeptide murein units (uncrosslinked, middle of chain) in the cytosol. murein L,D-carboxypeptidase (murein4p3p) (periplasm) (EC 3.4.17.13), no gene assigned.
- 45 ATP + 45 D-Alanine + Prenol-45n teichoic acid => 45 PPi + 45 AMP + Prenol-45n teichoic acid-alanine substituted in the cytosol. D-alanine-poly(phosphoribitol) ligase (EC 6.1.1.13), no gene assigned.
- Prenol-45n teichoic acid-alanine substituted + Peptidoglycan polymer (n-1 subunits) => Undecaprenylphosphate + glycerol teichoic acid (n=45), linked, D-ala substituted in the cytosol. Teichoic acid (D-alanine substituted) export (EC 3.6.3.40), no gene assigned.
- H2O + two disacharide linked murein units, pentapeptide crosslinked tetrapeptide (A2pm->D-ala) (middle of chain) <=> two linked disacharide pentapeptide and tetrapeptide murein units (uncrosslinked, middle of chain) in the cytosol. murein D,D-endopeptidase (murein5px4p) (periplasm), no gene assigned.
- H2O + 5'-Ribonucleotide => Phosphate + H+ + Ribonucleoside in the cytosol. 5'-ribonucleotide phosphohydrolase (EC 3.1.3.5), no gene assigned.
- H2O + Cyanate => Carbamate in the cytosol. carbamate hydro-lyase (EC 4.2.1.104), no gene assigned.
- ATP + CoA + H+ + fa1 => PPi + AMP + fa1coa in the cytosol. FACOAL140(ISO) (EC 6.2.1.3), no gene assigned.
- ATP + CoA + H+ + fa4 => PPi + AMP + fa4coa in the cytosol. FACOAL150(anteiso) (EC 6.2.1.3), no gene assigned.
- ATP + CoA + H+ + fa3 => PPi + AMP + fa3coa in the cytosol. FACOAL150(ISO) (EC 6.2.1.3), no gene assigned.
- ATP + CoA + H+ + fa6 => PPi + AMP + fa6coa in the cytosol. FACOAL160(ISO) (EC 6.2.1.3), no gene assigned.
- ATP + CoA + H+ + fa12 => PPi + AMP + fa12coa in the cytosol. FACOAL170(anteiso) (EC 6.2.1.3), no gene assigned.
- ATP + CoA + H+ + fa11 => PPi + AMP + fa11coa in the cytosol. FACOAL170(ISO) (EC 6.2.1.3), no gene assigned.
- APS + trdrd => AMP + Sulfite + trdox in the cytosol. APSPTi (EC 1.8.4.10), no gene assigned.
- H2S2O3 + O-Acetyl-L-serine + trdrd => Acetate + Sulfite + L-Cysteine + trdox in the cytosol. cysteine synthase (Thiosulfate) (EC 4.2.99.8, 2.5.1.47, 2.5.1.49), no gene assigned.
- H2O2 + 2 Cl- + 2 RH <=> 2 H2O + 2 RCl in the cytosol. Chloride:hydrogen-peroxide oxidoreductase (EC 1.11.1.10), no gene assigned.
- H2O + Dinucleotide => 2 Mononucleotide in the cytosol. Dinucleotide nucleotidohydrolase (EC 3.6.1.9), no gene assigned.
- H2O + Acyl phosphate => Phosphate + Carboxylic acid + 2 H+ in the cytosol. Acyl phosphate phosphohydrolase (EC 3.6.1.7), no gene assigned.
- NADH + H+ + Ketone => NAD + Secondary alcohol in the cytosol. Secondary_alcohol:NAD+ oxidoreductase (EC 1.1.1.1), no gene assigned.
- H2O + Phosphate monoester => Phosphate + Alcohol + H+ in the cytosol. Orthophosphoric-monoester phosphohydrolase (alkaline optimum) (EC 3.1.3.1, 3.1.3.2), no gene assigned.
- 2 S-Adenosyl-L-methionine + S + Dethiobiotin => 2 L-Methionine + BIOT + 2 5'-Deoxyadenosine in the cytosol. Dethiobiotin:sulfur sulfurtransferase (EC 2.8.1.6), no gene assigned.
- S-Adenosyl-L-methionine + Dihydroflavodoxin + [Formate C-acetyltransferase]-glycine <=> L-Methionine + 5'-Deoxyadenosine + Flavodoxin semiquinone + [Formate C-acetyltransferase]-glycin-2-yl radical in the cytosol. Formate acetyltransferase-glycine (EC 1.97.1.4), no gene assigned.
- 2 NADH + H+ + L-Histidine => H2O + 2 NAD + L-Histidinal in the cytosol. L-Histidinal:NAD+ oxidoreductase (EC 1.1.1.23), no gene assigned.
- 2 H2O + Lecithin => 2 Carboxylic acid + 2 H+ + Glycerophosphocholine in the cytosol. 2-Lysophosphatidylcholine acylhydrolase (EC 3.1.1.5), no gene assigned.
- O2 + (S)-2-Hydroxyacid => H2O2 + 2-Oxo acid in the cytosol. (S)-2-Hydroxy-acid:oxygen 2-oxidoreductase (EC 1.1.3.15), no gene assigned.
- NADH + NH3 + 2-Oxo acid => H2O + NAD + alpha-Amino acid in the cytosol. rxn05778 (EC 1.4.1.1, 1.4.1.2, 1.4.1.3, 1.4.1.4, 1.4.1.5, 1.4.1.7, 1.4.1.8, 1.4.1.9, 1.4.1.10, 1.4.1.12, 1.4.1.15, 1.4.1.19, 1.4.1.20), no gene assigned.
- NADPH + NH3 + 2-Oxo acid => H2O + NADP + alpha-Amino acid in the cytosol. rxn05779 (EC 1.4.1.1, 1.4.1.2, 1.4.1.3, 1.4.1.4, 1.4.1.5, 1.4.1.7, 1.4.1.8, 1.4.1.9, 1.4.1.10, 1.4.1.12, 1.4.1.15, 1.4.1.19, 1.4.1.20), no gene assigned.
- Ornithine + 2-Oxo acid <=> H+ + L-Glutamate5-semialdehyde + L-Amino acid in the cytosol. L-Ornithine:2-oxo-acid aminotransferase (EC 2.6.1.13), no gene assigned.
- NADH + L-Glutamyl 5-phosphate <=> NAD + Phosphate + L-Glutamate5-semialdehyde in the cytosol. glutamate-5-semialdehyde dehydrogenase (EC 1.2.1.41), no gene assigned.
- H2O + H+ + N-Carbamoyl-L-amino acid <=> CO2 + NH3 + L-Amino acid in the cytosol. N-carbamoyl-L-amino acid amidohydrolase (EC 3.5.1.87), no gene assigned.
- H2O + Triglyceride => Carboxylic acid + H+ + 1,2-Diacyl-sn-glycerol in the cytosol. triacylglycerol acylhydrolase (EC 3.1.1.3, 3.1.1.34, 3.1.1.79), no gene assigned.
- H2O + 1,2-Diacyl-sn-glycerol => Carboxylic acid + H+ + 2-Glyceride in the cytosol. 1,2-Diacyl-sn-glycerol acylhydrolase (EC 3.1.1.3), no gene assigned.
- 1-Phosphatidyl-myo-inositol <=> D-myo-Inositol 1,2-cyclic phosphate + 1,2-Diacyl-sn-glycerol in the cytosol. 1-Phosphatidyl-D-myo-inositol inositolphosphohydrolase (EC 4.6.1.13), no gene assigned.
- NADH + H+ + trans-2,3-Dehydroacyl-[acyl-carrier protein] => NAD + Acyl-[acyl-carrier protein] in the cytosol. acyl-[acyl-carrier-protein]:NAD+ oxidoreductase (EC 1.3.1.9), no gene assigned.
- NADPH + H+ + trans-2,3-Dehydroacyl-[acyl-carrier protein] => NADP + Acyl-[acyl-carrier protein] in the cytosol. Acyl-[acyl-carrier protein]:NADP+ oxidoreductase (A-specific) (EC 1.3.1.10, 1.3.1.39), no gene assigned.
- NADH + H+ + Q => NAD + QH2 in the cytosol. NADH:ubiquinone oxidoreductase (EC 1.6.5.3), no gene assigned.
- H2O + Protein glutamine => NH3 + Protein glutamate in the cytosol. Protein glutamine amidohydrolase (EC 3.5.1.44), no gene assigned.
- ADP + H+ + Protein N-pros-phosphohistidine => ATP + Protein histidine in the cytosol. ATP:protein-L-histidine N(pi)-phosphotransferase (EC 2.7.13.1), no gene assigned.
- UDP-galactose + beta-D-Galactosyl-1,4-N-acetyl-D-glucosaminyl-R <=> UDP + alpha-D-Galactosyl-1,3-beta-D-galactosyl-1,4-N-acetyl-D- glucosaminyl-R in the cytosol. UDPgalactose:beta-D-galactosyl-1,4-N-acetyl-D-glucosaminide (EC 2.4.1.87), no gene assigned.
- S-Adenosyl-L-methionine + DNA adenine => S-Adenosyl-homocysteine + H+ + DNA 6-methylaminopurine in the cytosol. rxn06285 (EC 2.1.1.72), no gene assigned.
- tRNA uridine => tRNA pseudouridine in the cytosol. tRNA-uridine uracilmutase (EC 5.4.99.12), no gene assigned.
- H2O + alpha-L-Fucoside => Alcohol + L-Fucose in the cytosol. alpha-L-fucoside fucohydrolase (EC 3.2.1.51), no gene assigned.
- S-Adenosyl-L-methionine + Phospholipid olefinic fatty acid => S-Adenosyl-homocysteine + H+ + Phospholipid cyclopropane fatty acid in the cytosol. S-Adenosyl-L-methionine:unsaturated-phospholipid methyltransferase (EC 2.1.1.79), no gene assigned.
- H2O + ADP-D-ribosyl-[dinitrogen reductase] <=> ADP-D-ribose + [Dinitrogen reductase] in the cytosol. ADP-D-ribosyl-[dinitrogen reductase] ADPribosylhydrolase (EC 3.2.2.24), no gene assigned.
- H2O + GM3 => Neu5Ac + LacCer in the cytosol. rxn06394 (EC 3.2.1.18), no gene assigned.
- 3 NADP + 9 H+ + Selenite => 3 H2O + 3 NADPH + Selenide in the cytosol. Hydrogen selenide:NADP+ oxidoreductase (EC 1.8.1.2), no gene assigned.
- ATP + NH3 + Diphthine => ADP + Phosphate + H+ + Diphthamide in the cytosol. Diphthine:ammonia ligase (ADP-forming) (EC 6.3.2.22), no gene assigned.
- Base Q + tRNA guanine => H+ + Guanine + tRNA queuine in the cytosol. tRNA-guanine:queuine tRNA-ribosyltransferase (EC 2.4.2.29), no gene assigned.
- H2O + Monoamide of a dicarboxylic acid => NH3 + Dicarboxylate in the cytosol. Monoamide of a dicarboxylic acid amidohydrolase (EC 3.5.1.3), no gene assigned.
- H2O + (S)-2-Haloacid <=> 2 H+ + Halide + (R)-2-Hydroxyacid in the cytosol. (S)-2-haloacid halidohydrolase (EC 3.8.1.2, 3.8.1.10), no gene assigned.
- H2O + Monocarboxylic acid amide => NH3 + Carboxylic acid in the cytosol. Monocarboxylic acid amide amidohydrolase (EC 3.5.1.4), no gene assigned.
- NAD + Protein dithiol => NADH + H+ + Protein disulfide in the cytosol. NADH:protein-disulfide oxidoreductase (EC 1.8.1.8), no gene assigned.
- NADP + Protein dithiol <=> NADPH + H+ + Protein disulfide in the cytosol. NADPH:protein-disulfide oxidoreductase (EC 1.8.1.8), no gene assigned.
- UDP-glucose + (Glycerophosphate)n <=> UDP + alpha-D-Glucosylpoly(glycerol phosphate) in the cytosol. UDPglucose:poly(glycerol-phosphate) alpha-D-glucosyltransferase (EC 2.4.1.52), no gene assigned.
- H2O + S-(2-Hydroxyacyl)glutathione => GSH + 2-Hydroxy carboxylate in the cytosol. S-(2-Hydroxyacyl)glutathione hydrolase (EC 3.1.2.6), no gene assigned.